L-methionine biosynthesis via de novo pathway in Mesobacillus campisalis

Class: Amino-acid biosynthesis. Proteins placed by automatic annotation (unreviewed entries).

Sub-pathway: L-homoserine from L-aspartate
Step 1 of 3: aspartate kinase (EC 2.7.2.4). Genes: WQ57_14190 (A0A0M2SXT9), WQ57_08865 (A0A0M2SZM6), WQ57_02345 (A0A0M2T421)
  L-aspartate + ATP = 4-phospho-L-aspartate + ADP [RHEA:23776]
Step 2 of 3: aspartate-semialdehyde dehydrogenase (EC 1.2.1.11). Genes: asd (WQ57_02350, A0A0M2T0N9)
  L-aspartate 4-semialdehyde + phosphate + NADP(+) = 4-phospho-L-aspartate + NADPH + H(+) [RHEA:24284]
Step 3 of 3: homoserine dehydrogenase (EC 1.1.1.3). Genes: WQ57_18815 (A0A0M2SQT4), WQ57_03665 (A0A0M2SXQ7)
  L-homoserine + NADP(+) = L-aspartate 4-semialdehyde + NADPH + H(+) [RHEA:15761]

Sub-pathway: L-methionine from L-homocysteine (MetE route)
Step 1 of 1: 5-methyltetrahydropteroyltriglutamate--homocysteine S-methyltransferase (EC 2.1.1.14). Genes: metE (WQ57_17910, A0A0M2SUR6)
  5-methyltetrahydropteroyltri-L-glutamate + L-homocysteine = tetrahydropteroyltri-L-glutamate + L-methionine [RHEA:21196]

Sub-pathway: L-methionine from L-homocysteine (MetH route)
Step 1 of 1: methionine synthase (EC 2.1.1.13). Genes: WQ57_11735 (A0A0M2SZ13)
  (6S)-5-methyl-5,6,7,8-tetrahydrofolate + L-homocysteine = (6S)-5,6,7,8-tetrahydrofolate + L-methionine [RHEA:11172]

Sub-pathway: O-acetyl-L-homoserine from L-homoserine
Step 1 of 1: homoserine O-acetyltransferase (EC 2.3.1.31). Genes: metAA (WQ57_13105, A0A0M2SSV0)
  L-homoserine + acetyl-CoA = O-acetyl-L-homoserine + CoA [RHEA:13701]
